# Rdh1
Organism: Mus musculus (translated from human by orthology)
Evidence: text mining, prediction, high-throughput screens or automatic expansion of pathway diagrams; not curated as such by hand
Identifier: Q8CGV4

Text-mined or predicted regulation:
1. Transcription factors without a cited paper, each regulates transcription of Rdh1: Cebpa, Egr1, Foxa1, Gata3, Sox2, Tfap2c [PAZAR, DoRothEA confidence D]; E2f1, E2f2 [RegNetwork, TRED, DoRothEA confidence D]